Organism: Lotus japonicus
Source: MapMan bin assignment (MapMan store resource 543)

Genes assigned to this bin (1):
- lotjagi4g1v0386800

MapMan bin: Protein homeostasis > proteolysis > cysteine-type peptidase activities > C2-class calcium-activated protease (Phytocalpain)
Identifier: 19.4.1.2
Parent bin: Protein homeostasis > proteolysis > cysteine-type peptidase activities
